Organism: Asparagus officinalis
Source: MapMan bin assignment (PLAZA 5.0)

Genes assigned to this bin (2):
- evm.TU.AsparagusV1_03.2464.V1.1
- evm.TU.AsparagusV1_04.528.V1.1

MapMan bin: Cytoskeleton organisation > actin and tubulin folding > post-CCT Tubulin folding pathway > tubulin folding cofactor (ARL2)
Identifier: 20.3.3.2
Parent bin: Cytoskeleton organisation > actin and tubulin folding > post-CCT Tubulin folding pathway
